A KEGG organism pathway
Organism: Jatrophihabitans cynanchi (Prokaryotes > Bacteria > Actinomycetota > Jatrophihabitans)
Derived from the reference map by orthology, which does not show that the pathway is active here.
Only part of this genome's gene assignments is listed here.

## Interactions and regulation (reference wiring, genes placed by orthology)
M6B22_03895 [iscS] activates M6B22_13210 [TST]/M6B22_15895 [TST].
M6B22_03895 [iscS] activates moeZ.

## Genes
mnmA (M6B22_03890): tRNA 2-thiouridine(34) synthase MnmA [K00566; EC 2.8.1.13]
M6B22_13210: sulfurtransferase [K01011; EC 2.8.1.1, 2.8.1.2]
M6B22_15895: sulfurtransferase [K01011; EC 2.8.1.1, 2.8.1.2]
thiS (M6B22_00515): sulfur carrier protein [K03154]
M6B22_14780: molybdenum cofactor biosynthesis protein MoaE [K03635; EC 2.8.1.12]
moaC (M6B22_14770): cyclic pyranopterin monophosphate synthase MoaC [K03637; EC 4.6.1.17]
moaA (M6B22_00110): GTP 3',8-cyclase MoaA [K03639; EC 4.1.99.22]
M6B22_03895: cysteine desulfurase [K04487; EC 2.8.1.7]
M6B22_05305: M67 family metallopeptidase [K21140; EC 3.13.1.6]
moeZ (M6B22_16695): adenylyltransferase/sulfurtransferase MoeZ [K21147; EC 2.7.7.80, 2.7.7.-, 2.8.1.11, 2.8.1.-]
M6B22_05295: cysteine synthase [K21148; EC 2.5.1.113]

This pathway is Sulfur relay system - Jatrophihabitans cynanchi.
KEGG pathway jcy04122
Class: Genetic Information Processing > Folding, sorting and degradation

Ubiquitin and ubiquitin-like proteins (Ubls) are signalling messengers that control many cellular functions, such as cell proliferation, apoptosis, and DNA repair. It is suggested that Ub-protein modification evolved from prokaryotic sulfurtransfer systems. Molybdenum cofactor (Moco) and thiamin are sulfur-containing cofactors whose biosynthesis includes a key sulfur transfer step that uses unique sulfur carrier proteins, MoaD and ThiS. Ubiquitin, MoaD, and ThiS are all structurally related proteins whose C-termini are activated through adenylation by homologous E1-like enzymes. s2T biosynthesis may share similar chemistry with Moco and thiamin synthesis. In Saccharomyces cerevisiae, Urm1 and Uba4 function as part of a ubl protein conjugation system, though they have sequence homology to bacterial sulfur-transfer enzymes and the ability to function in sulfur transfer.
